protein C deficiency
Mus musculus, Rat Genome Database disease ontology annotations

A thrombophilia that is characterized by recurrent venous thrombosis and that has material basis in heterozygous mutation in the PROC gene on chromosome 2q14.

Identifier: DOID:3756
Synonyms: Hereditary Thrombophilia Due To Protein C Deficiency; Protein C Deficiencies
Parent terms: is a autosomal dominant disease; is a thrombophilia; is a blood protein disease; is a Inherited Blood Coagulation Disease
Child terms with annotated genes: Acquired Protein C Deficiency (1); Congenital Thrombotic Disease, due to Protein C Deficiency (5)
Evidence codes: ISO sequence orthology

Genes annotated directly (1):
- Proc (protein C): ISO from ClinVar PMID:10805275; ISO PMID:11434940; ISO from CTD PMID:14707701; 2 more

Further genes annotated to more specific terms (5):
Clcn2, Ggcx, Pcx, Serpine1, Vwf
